Organism: Rufibacter ruber. Proteins placed by automatic annotation (unreviewed entries).

Sub-pathway: (S)-tetrahydrodipicolinate from L-aspartate
Step 1 of 4: aspartate kinase (EC 2.7.2.4). Genes: FHS90_002492 (A0A839GJ84), FHS90_004300 (A0A839GL38), FHS90_000218 (A0A839GNV3)
  L-aspartate + ATP = 4-phospho-L-aspartate + ADP [RHEA:23776]
Step 2 of 4: aspartate-semialdehyde dehydrogenase (EC 1.2.1.11). Genes: asd (FHS90_001340, A0A839GAR9)
  L-aspartate 4-semialdehyde + phosphate + NADP(+) = 4-phospho-L-aspartate + NADPH + H(+) [RHEA:24284]
Step 3 of 4: 4-hydroxy-tetrahydrodipicolinate synthase (EC 4.3.3.7). Genes: dapA (FHS90_002212, A0A839GL15)
  L-aspartate 4-semialdehyde + pyruvate = (2S,4S)-4-hydroxy-2,3,4,5-tetrahydrodipicolinate + H2O + H(+) [RHEA:34171]
Step 4 of 4: 4-hydroxy-tetrahydrodipicolinate reductase (EC 1.17.1.8). Genes: dapB (FHS90_002775, A0A839GGN2)
  (S)-2,3,4,5-tetrahydrodipicolinate + NADP(+) + H2O = (2S,4S)-4-hydroxy-2,3,4,5-tetrahydrodipicolinate + NADPH + H(+) [RHEA:35331]
  (S)-2,3,4,5-tetrahydrodipicolinate + NAD(+) + H2O = (2S,4S)-4-hydroxy-2,3,4,5-tetrahydrodipicolinate + NADH + H(+) [RHEA:35323]

Sub-pathway: DL-2,6-diaminopimelate from LL-2,6-diaminopimelate
Step 1 of 1: diaminopimelate epimerase (EC 5.1.1.7). Genes: dapF (FHS90_004246, A0A839GYI7)
  (2S,6S)-2,6-diaminopimelate = meso-2,6-diaminopimelate [RHEA:15393]

Sub-pathway: L-lysine from DL-2,6-diaminopimelate
Step 1 of 1: diaminopimelate decarboxylase (EC 4.1.1.20). Genes: lysA (FHS90_002491, A0A839GFW7)
  meso-2,6-diaminopimelate + H(+) = L-lysine + CO2 [RHEA:15101]

Pathway: L-lysine biosynthesis via DAP pathway (amino-acid biosynthesis) in Rufibacter ruber.
